Vesicle trafficking > post-Golgi trafficking > vesicle tethering > Golgin-mediated tethering > golgin (CASP)
Ceratophyllum demersum, MapMan bin assignment (PLAZA 5.0)

Identifier: 22.3.4.10.2
Parent bin: Vesicle trafficking > post-Golgi trafficking > vesicle tethering > Golgin-mediated tethering

Genes assigned to this bin (1):
- CDE11G0344
